Response to iron deficiency

Organism: Eragrostis tef
Source: Plant Reactome R-ETE-9025714

Inferred computationally, by protein orthology, from the curated rice pathway; names of forms and residue numbers follow that pathway's proteins.

Parent pathway: Inorganic nutrients metabolism
Sub-pathways:
- Mugineic acid biosynthesis (followed by: Iron uptake and transport in root vascular system)
- Iron uptake and transport in root vascular system

Genes (sub-pathways included) (19): Et_10A_001167, Et_1A_008454, Et_1B_013268, Et_3A_023197, Et_4A_034786, Et_4A_035979, Et_4A_035980, Et_4B_038948, Et_4B_040095, Et_5A_041073, Et_5A_042200, Et_5A_042763, Et_5B_043771, Et_5B_044866, Et_5B_045489, Et_6A_046737, Et_6B_049364, Et_9A_062440, Et_9B_064829